Isopentenyl diphosphate biosynthesis via mevalonate pathway in Ascosphaera apis ARSEF 7405

Class: Isoprenoid biosynthesis. Proteins placed by automatic annotation (unreviewed entries).

Sub-pathway: isopentenyl diphosphate from (R)-mevalonate
Step 1 of 3: mevalonate kinase (EC 2.7.1.36). Genes: AAP_00549 (A0A168CR15)
  (R)-mevalonate + ATP = (R)-5-phosphomevalonate + ADP + H(+) [RHEA:17065]
Step 2 of 3: phosphomevalonate kinase (EC 2.7.4.2). Genes: AAP_00503 (A0A162ITP5)
  (R)-5-phosphomevalonate + ATP = (R)-5-diphosphomevalonate + ADP [RHEA:16341]
Step 3 of 3: diphosphomevalonate decarboxylase (EC 4.1.1.33). Genes: AAP_02460 (A0A168AA29)
  (R)-5-diphosphomevalonate + ATP = isopentenyl diphosphate + ADP + CO2 + phosphate [RHEA:23732]
